A KEGG organism pathway
Organism: Botrytis cinerea (gray mold) (Eukaryotes > Fungi > Ascomycetes > Leotiomycetes)
Projected from a reference pathway through KEGG orthologs, so not all of it need apply to this organism.

## Reaction sequence 1 (genes listed for only part of it)
Step 1: GTP => 2,5-Diamino-6-(5-phospho-D-ribosylamino)pyrimidin-4(3H)-one. GTP + 4 H2O <=> Formate + 2,5-Diamino-6-(5-phospho-D-ribosylamino)pyrimidin-4(3H)-one + 2 Orthophosphate (R00425, EC 3.5.4.25). Catalysed by GTP cyclohydrolase II: Bcrib1 (BCIN_14g00200).
Step 2: 2,5-Diamino-6-(5-phospho-D-ribosylamino)pyrimidin-4(3H)-one => 2,5-Diamino-6-(5-phospho-D-ribitylamino)pyrimidin-4(3H)-one. 2,5-Diamino-6-(5-phospho-D-ribosylamino)pyrimidin-4(3H)-one + NADH + H+ <=> 2,5-Diamino-6-(5-phospho-D-ribitylamino)pyrimidin-4(3H)-one + NAD+ (R09375, EC 1.1.1.302). Catalysed by 2,5-diamino-6-(ribosylamino)-4(3H)-pyrimidinone 5'-phosphate reductase: Bcrib7 (BCIN_09g06970). Alternatively: 2,5-Diamino-6-(5-phospho-D-ribosylamino)pyrimidin-4(3H)-one + NADPH + H+ <=> 2,5-Diamino-6-(5-phospho-D-ribitylamino)pyrimidin-4(3H)-one + NADP+ (R09376, EC 1.1.1.302). Catalysed by 2,5-diamino-6-(ribosylamino)-4(3H)-pyrimidinone 5'-phosphate reductase: Bcrib7.
Step 3: 2,5-Diamino-6-(5-phospho-D-ribitylamino)pyrimidin-4(3H)-one => 5-Amino-6-(5'-phospho-D-ribitylamino)uracil. Reaction R09377. No gene is listed for this step.
Step 4: 5-Amino-6-(5'-phospho-D-ribitylamino)uracil => 5-Amino-6-(1-D-ribitylamino)uracil. Reaction R07280. No gene is listed for this step.
Step 5: New starting compound: D-Ribulose 5-phosphate => L-3,4-Dihydroxybutan-2-one 4-phosphate. D-Ribulose 5-phosphate <=> L-3,4-Dihydroxybutan-2-one 4-phosphate + Formate (R07281, EC 4.1.99.12). Catalysed by 3,4-dihydroxy 2-butanone 4-phosphate synthase: Bcrib3 (BCIN_08g04770).
Step 6: 5-Amino-6-(1-D-ribitylamino)uracil + L-3,4-Dihydroxybutan-2-one 4-phosphate => 6,7-Dimethyl-8-(D-ribityl)lumazine. 5-Amino-6-(1-D-ribitylamino)uracil + L-3,4-Dihydroxybutan-2-one 4-phosphate <=> 6,7-Dimethyl-8-(D-ribityl)lumazine + 2 H2O + Orthophosphate (R04457, EC 2.5.1.78). Catalysed by 6,7-dimethyl-8-ribityllumazine synthase: Bcrib4 (BCIN_01g08260).
Step 7: 6,7-Dimethyl-8-(D-ribityl)lumazine => Riboflavin. 2 6,7-Dimethyl-8-(D-ribityl)lumazine <=> Riboflavin + 5-Amino-6-(1-D-ribitylamino)uracil (R00066, EC 2.5.1.9). Catalysed by riboflavin synthase: Bcrib5 (BCIN_11g01330).
Step 8: Riboflavin => FMN. ATP + Riboflavin <=> ADP + FMN (R00549, EC 2.7.1.26). Catalysed by riboflavin kinase: Bcfmn1 (BCIN_16g00500).
Step 9: FMN => FAD. ATP + FMN <=> Diphosphate + FAD (R00161, EC 2.7.7.2). Catalysed by FAD synthetase: Bcfad1 (BCIN_12g01830).

## Further reactions
  FMN => Riboflavin. FMN + H2O <=> Riboflavin + Orthophosphate (R00548, EC 3.1.3.2). Catalysed by acid phosphatase: BCIN_04g02460, BCIN_15g03320, BCIN_10g03310, BCIN_07g07080, BCIN_10g03770; low molecular weight phosphotyrosine protein phosphatase: Bcltp1 (BCIN_09g01200).
  Dimethylallyl phosphate + Reduced FMN => Prenylated FMNH2. Dimethylallyl phosphate + Reduced FMN <=> Prenylated FMNH2 + Orthophosphate (R11225, EC 2.5.1.129). Catalysed by flavin prenyltransferase: BCIN_15g05160.
  Dimethylallyl diphosphate => Dimethylallyl phosphate. Dimethylallyl diphosphate + H2O <=> Dimethylallyl phosphate + Orthophosphate (R12896, EC 3.6.1.-). Catalysed by ADP-ribose diphosphatase: Bcysa1 (BCIN_08g01910).

Name of this pathway: Riboflavin metabolism - Botrytis cinerea (gray mold)
KEGG pathway bfu00740
Class: Metabolism > Metabolism of cofactors and vitamins
